Reactions with no subsystem in Roseobacter sp. SK209-2-6 (part 1 of 2)
Subsystem of E_coli_KTE31_388739.3_r30_removed (MGXlab/DNNGIOR), a genome-scale metabolic model of Roseobacter sp. SK209-2-6. It holds 224 reactions and 221 genes.

1. FACOAL160(ISO), EC 6.2.1.3
   fa6 + ATP + CoA => AMP + fa6coa + PPi  (cytosol)
   Genes: fig|388739.3.peg.629 or fig|388739.3.peg.1409 or fig|388739.3.peg.4107 or fig|388739.3.peg.2118 or fig|388739.3.peg.4330 or fig|388739.3.peg.2396 or fig|388739.3.peg.3361

2. [Acyl-carrier-protein] acetyltransferase
   Myristoyl-ACP + CoA <=> Myristoyl-CoA + ACP  (cytosol)
   Genes: fig|388739.3.peg.2486 or fig|388739.3.peg.1794

3. myristoyl-CoA hydrolase, EC 3.1.2.2
   H2O + Myristoyl-CoA => CoA + H+ + Myristic acid  (cytosol)
   Genes: fig|388739.3.peg.899

4. Lysophospholipase L2 (2-acylglycerophosphoethanolamine, n-C14:0), EC 3.1.1.5
   2-Acyl-sn-glycero-3-phosphoethanolamine tetradecanoyl + H2O <=> Myristic acid + H+ + Glycerophosphoethanolamine  (cytosol)
   Genes: fig|388739.3.peg.1851

5. Lysophospholipase L1 (2-acylglycerophosphoethanolamine, n-C16:1) (periplasm), EC 3.1.1.5
   1-Acyl-sn-glycero-3-phosphoethanolamine hexadec-9-enoyl + H2O <=> Glycerophosphoethanolamine + hexadecenoate + H+  (cytosol)
   Genes: fig|388739.3.peg.1851

6. Lysophospholipase L2 (2-acylglycerophosphoethanolamine, n-C12:0), EC 3.1.1.5
   2-Acyl-sn-glycero-3-phosphoethanolamine dodecanoyl + H2O <=> H+ + Glycerophosphoethanolamine + ddca  (cytosol)
   Genes: fig|388739.3.peg.1851

7. Lysophospholipase L1 (2-acylglycerophosphoethanolamine, n-C18:1) (periplasm), EC 3.1.1.5
   L-2-Lysophosphatidylethanolamine + H2O <=> H+ + Glycerophosphoethanolamine + octadecenoate  (cytosol)
   Genes: fig|388739.3.peg.1851

8. Lysophospholipase L2 (2-acylglycerophosphoethanolamine, n-C16:0), EC 3.1.1.5
   2-Acyl-sn-glycero-3-phosphoethanolamine (n-C16:0) + H2O <=> Palmitate + H+ + Glycerophosphoethanolamine  (cytosol)
   Genes: fig|388739.3.peg.1851

9. Lysophospholipase L1 (2-acylglycerophosphotidate, n-C16:0) (periplasm), EC 3.1.1.5
   1-hexadecanoyl-sn-glycerol 3-phosphate + H2O <=> 2 H+ + Glycerol-3-phosphate + Palmitate  (cytosol)
   Genes: fig|388739.3.peg.1851

10. isopentadecanoyl-CDPdiacylglycerol:sn-glycerol-3-phosphate 3-phosphatidyltransferase, EC 2.7.8.5
   Glycerol-3-phosphate + CDP-1,2-diisopentadecanoylglycerol <=> Diisopentadecanoylphosphatidylglycerophosphate + CMP  (cytosol)
   Genes: fig|388739.3.peg.3698

11. isopentadecanoyl-Phosphatidylglycerophosphate phosphohydrolase, EC 3.1.3.27
   H2O + Diisopentadecanoylphosphatidylglycerophosphate => Diisopentadecanoylphosphatidylglycerol + Phosphate + H+  (cytosol)
   Genes: fig|388739.3.peg.851

12. Lysophospholipase L2 (2-acylglycerophosphotidate, n-C12:0), EC 3.1.1.5
   2-dodecanoyl-sn-glycerol 3-phosphate + H2O <=> ddca + 2 H+ + Glycerol-3-phosphate  (cytosol)
   Genes: fig|388739.3.peg.1851

13. Lysophospholipase L1 (2-acylglycerophosphotidate, n-C12:0) (periplasm), EC 3.1.1.5
   1-dodecanoyl-sn-glycerol 3-phosphate + H2O <=> H+ + Glycerol-3-phosphate + ddca  (cytosol)
   Genes: fig|388739.3.peg.1851

14. Lysophospholipase L2 (2-acylglycerophosphotidate, n-C18:1), EC 3.1.1.5
   2-octadec-11-enoyl-sn-glycerol 3-phosphate + H2O <=> octadecenoate + 2 H+ + Glycerol-3-phosphate  (cytosol)
   Genes: fig|388739.3.peg.1851

15. Lysophospholipase L1 (2-acylglycerophosphotidate, n-C18:1) (periplasm), EC 3.1.1.5
   1-octadec-11-enoyl-sn-glycerol 3-phosphate + H2O <=> 2 H+ + Glycerol-3-phosphate + octadecenoate  (cytosol)
   Genes: fig|388739.3.peg.1851

16. anteisopentadecanoyl-CDPdiacylglycerol:sn-glycerol-3-phosphate 3-phosphatidyltransferase, EC 2.7.8.5
   Glycerol-3-phosphate + CDP-1,2-dianteisopentadecanoylglycerol <=> Dianteisopentadecanoylphosphatidylglycerophosphate + CMP  (cytosol)
   Genes: fig|388739.3.peg.3698

17. anteisopentadecanoyl-Phosphatidylglycerophosphate phosphohydrolase, EC 3.1.3.27
   H2O + Dianteisopentadecanoylphosphatidylglycerophosphate => Dianteisopentadecanoylphosphatidylglycerol + Phosphate + H+  (cytosol)
   Genes: fig|388739.3.peg.851

18. Phosphatidylglycerol synthase (n-C16:0), EC 2.7.8.5
   CDP-1,2-dihexadecanoylglycerol + Glycerol-3-phosphate <=> Phosphatidylglycerophosphate dihexadecanoyl + CMP  (cytosol)
   Genes: fig|388739.3.peg.3698

19. phosphatidylglycerol phosphate phosphatase (n-C16:0), EC 3.1.3.27
   H2O + Phosphatidylglycerophosphate dihexadecanoyl => Phosphate + H+ + Phosphatidylglycerol dihexadecanoyl  (cytosol)
   Genes: fig|388739.3.peg.851

20. Phosphatidylglycerol synthase (n-C18:1), EC 2.7.8.5
   CDP-1,2-dioctadec-11-enoylglycerol + Glycerol-3-phosphate <=> Phosphatidylglycerophosphate dioctadec-11-enoyl + CMP  (cytosol)
   Genes: fig|388739.3.peg.3698

21. Lysophospholipase L2 (2-acylglycerophosphotidate, n-C18:0), EC 3.1.1.5
   2-octadecanoyl-sn-glycerol 3-phosphate + H2O <=> ocdca + 2 H+ + Glycerol-3-phosphate  (cytosol)
   Genes: fig|388739.3.peg.1851

22. Lysophospholipase L1 (2-acylglycerophosphotidate, n-C18:0) (periplasm), EC 3.1.1.5
   1-octadecanoyl-sn-glycerol 3-phosphate + H2O <=> H+ + Glycerol-3-phosphate + ocdca  (cytosol)
   Genes: fig|388739.3.peg.1851

23. isohexadecanoyl-CDPdiacylglycerol:sn-glycerol-3-phosphate 3-phosphatidyltransferase, EC 2.7.8.5
   Glycerol-3-phosphate + CDP-1,2-diisohexadecanoylglycerol <=> CMP + Diisohexadecanoylphosphatidylglycerophosphate  (cytosol)
   Genes: fig|388739.3.peg.3698

24. isohexadecanoyl-Phosphatidylglycerophosphate phosphohydrolase, EC 3.1.3.27
   Diisohexadecanoylphosphatidylglycerophosphate + H2O => Diisohexadecanoylphosphatidylglycerol + Phosphate + H+  (cytosol)
   Genes: fig|388739.3.peg.851

25. Lysophospholipase L2 (2-acylglycerophosphotidate, n-C16:1), EC 3.1.1.5
   2-hexadec-9-enoyl-sn-glycerol 3-phosphate + H2O <=> 2 H+ + Glycerol-3-phosphate + hexadecenoate  (cytosol)
   Genes: fig|388739.3.peg.1851

26. glycerol-3-phosphate dehydrogenase (menaquinone-8), EC 1.1.99.5
   Glycerol-3-phosphate + Menaquinone 8 => Glycerone-phosphate + Menaquinol 8  (cytosol)
   Genes: fig|388739.3.peg.1953

27. Glycerone phosphate phosphohydrolase (alkaline optimum), EC 3.1.3.1, 3.1.3.2
   H2O + Glycerone-phosphate => Glycerone + Phosphate  (cytosol)
   Genes: fig|388739.3.peg.3869 or fig|388739.3.peg.4139 or fig|388739.3.peg.3229 or fig|388739.3.peg.4434 or fig|388739.3.peg.3256

28. Lysophospholipase L2 (2-acylglycerophosphotidate, n-C16:0), EC 3.1.1.5
   2-hexadecanoyl-sn-glycerol 3-phosphate + H2O <=> 2 H+ + Glycerol-3-phosphate + Palmitate  (cytosol)
   Genes: fig|388739.3.peg.1851

29. Phosphatidylglycerol synthase (n-C14:1), EC 2.7.8.5
   Glycerol-3-phosphate + CDP-1,2-ditetradec-7-enoylglycerol <=> CMP + Phosphatidylglycerophosphate ditetradec-7-enoyl  (cytosol)
   Genes: fig|388739.3.peg.3698

30. phosphatidylglycerol phosphate phosphatase (n-C14:1), EC 3.1.3.27
   Phosphatidylglycerophosphate ditetradec-7-enoyl + H2O => Phosphatidylglycerol ditetradec-7-enoyl + Phosphate + H+  (cytosol)
   Genes: fig|388739.3.peg.851

31. Lysophospholipase L2 (2-acylglycerophosphotidate, n-C14:0), EC 3.1.1.5
   2-tetradecanoyl-sn-glycerol 3-phosphate + H2O <=> 2 H+ + Glycerol-3-phosphate + Myristic acid  (cytosol)
   Genes: fig|388739.3.peg.1851

32. Glycerophosphodiester phosphodiesterase (Glycerophosphoserine), EC 3.1.4.46
   Glycerophosphoserine + H2O <=> L-Serine + H+ + Glycerol-3-phosphate  (cytosol)
   Genes: fig|388739.3.peg.3250 or fig|388739.3.peg.4443 or fig|388739.3.peg.4452 or fig|388739.3.peg.3935

33. isotetradecanoyl-CDPdiacylglycerol-serine O-phosphatidyltransferase, EC 2.7.8.8
   CDP-1,2-diisotetradecanoylglycerol + L-Serine => Diisotetradecanoylphosphatidylserine + CMP + 2 H+  (cytosol)
   Genes: fig|388739.3.peg.1338

34. isotetradecanoyl-phosphatidylserine decarboxylase, EC 4.1.1.65
   2 H+ + Diisotetradecanoylphosphatidylserine => Diisotetradecanoylphosphatidylethanolamine + CO2  (cytosol)
   Genes: fig|388739.3.peg.821

35. L-Serine hydro-lyase (adding homocysteine), EC 4.2.1.22
   Homocysteine + L-Serine <=> Cystathionine + H2O  (cytosol)
   Genes: fig|388739.3.peg.751

36. O-Succinyl-L-homoserine succinate-lyase (adding cysteine), EC 2.5.1.48
   Succinate + H+ + Cystathionine <=> L-Cysteine + O-Succinyl-L-homoserine  (cytosol)
   Genes: fig|388739.3.peg.3996

37. Gly-Cys aminopeptidase, EC 3.4.11.2
   Gly-Cys + H2O <=> Glycine + L-Cysteine  (cytosol)
   Genes: fig|388739.3.peg.3945 or fig|388739.3.peg.613 or fig|388739.3.peg.3424 or fig|388739.3.peg.2516 or fig|388739.3.peg.1281

38. Gly-Phe aminopeptidase, EC 3.4.11.2
   Gly-Phe + H2O <=> L-Phenylalanine + Glycine  (cytosol)
   Genes: fig|388739.3.peg.3945 or fig|388739.3.peg.613 or fig|388739.3.peg.3424 or fig|388739.3.peg.2516 or fig|388739.3.peg.1281

39. aminopeptidase, EC 3.4.13.18
   L-alanylglycine + H2O <=> Glycine + L-Alanine  (cytosol)
   Genes: fig|388739.3.peg.3945 or fig|388739.3.peg.613 or fig|388739.3.peg.3424 or fig|388739.3.peg.2516 or fig|388739.3.peg.1281

40. aminopeptidase, EC 3.4.13.18
   Gly-Gln + H2O <=> Glycine + L-Glutamine  (cytosol)
   Genes: fig|388739.3.peg.3945 or fig|388739.3.peg.613 or fig|388739.3.peg.3424 or fig|388739.3.peg.2516 or fig|388739.3.peg.1281

41. methionyl aminopeptidase
   gly-glu-L + H2O <=> L-Glutamate + Glycine  (cytosol)
   Genes: fig|388739.3.peg.3945 or fig|388739.3.peg.613 or fig|388739.3.peg.3424 or fig|388739.3.peg.2516 or fig|388739.3.peg.1281

42. 10-Formyltetrahydrofolate:L-glutamate ligase (ADP-forming), EC 6.3.2.12, 6.3.2.17
   10-Formyltetrahydrofolate + ATP + L-Glutamate => 10-Formyl-THF-L-glutamate + ADP + Phosphate + H+  (cytosol)
   Genes: fig|388739.3.peg.1486

43. gamma-glutamyltranspeptidase family protein, EC 2.3.2.2
   L-Glutamate + H+ + L-3-Cyanoalanine => gamma-Glutamyl-3-aminopropiononitrile + H2O + CO2  (cytosol)
   Genes: fig|388739.3.peg.4384 or fig|388739.3.peg.45 or fig|388739.3.peg.537

44. biomass
   0.00280616 Siroheme + 0.0250106 core oligosaccharide lipid A + 0.00280616 Ca2+ + 0.0311453 Stearoylcardiolipin (B. subtilis) + 0.00280616 Cl- + 0.00280616 Calomide + 0.00280616 Tetrahydrofolate + 0.00280616 Ubiquinone-8 + 0.00280616 Heme + 0.00280616 Fe2+ + 0.0250106 Peptidoglycan polymer (n subunits) + 0.00280616 Menaquinone 8 + 0.00280616 Riboflavin + 0.00280616 NAD + 40.1102 ATP + 0.219088 L-Glutamate + 0.0908319 UTP + 0.00280616 FMN + 0.00280616 Spermidine + 0.00280616 CoA + 0.0311453 phosphatidylethanolamine dioctadecanoyl + 0.0311453 Phosphatidylglycerol dioctadecanoyl + 0.00280616 Sulfate + 0.427934 L-Alanine + DNA replication + 0.00280616 Mn2+ + 0.00280616 Zn2+ + 0.211073 L-Threonine + 0.00280616 10-Formyltetrahydrofolate + 0.00280616 Pyridoxal phosphate + 0.00280616 BIOT + 0.00280616 ACP + 0.246697 L-Arginine + 0.00280616 S-Adenosyl-L-methionine + 0.0157642 TTP + Protein biosynthesis + 0.135407 GTP + 0.375389 L-Leucine + 0.00280616 GSH + 0.00280616 Co2+ + 0.00280616 Cu2+ + 0.200831 L-Aspartate + 0.184355 L-Proline + 0.0841036 CTP + 0.00280616 2-Demethylmenaquinone 8 + 0.241799 L-Isoleucine + 0.219088 L-Glutamine + 0.00280616 NADP + 0.00280616 5-Methyltetrahydrofolate + 0.50987 Glycine + 0.154519 L-Phenylalanine + RNA transcription + 0.00280616 Putrescine + 0.0162769 dCTP + 0.200831 L-Asparagine + 0.127801 L-Methionine + 0.00280616 UDP-N-acetylglucosamine + 0.0157642 dATP + 0.352233 L-Valine + 0.0250106 Bactoprenyl diphosphate + 0.120677 L-Tyrosine + 0.0472019 L-Tryptophan + 0.0162769 dGTP + 0.00280616 fe3 + 0.0761465 L-Cysteine + 0.00280616 TPP + 0.0792636 L-Histidine + 35.5403 H2O + 0.00280616 FAD + 0.179456 L-Serine + 0.00280616 K+ + 0.285438 L-Lysine + 0.00280616 Mg => Biomass + 0.00280616 apo-ACP + 40 ADP + 40 H+ + 0.4846 PPi + 39.9972 Phosphate + 0.00280616 Dimethylbenzimidazole + 0.0250106 Peptidoglycan polymer (n-1 subunits) + 0.00280616 Cobinamide  (cytosol)

45. Gly-Leu aminopeptidase, EC 3.4.11.2
   Gly-Leu + H2O <=> Glycine + L-Leucine  (cytosol)
   Genes: fig|388739.3.peg.3945 or fig|388739.3.peg.613 or fig|388739.3.peg.3424 or fig|388739.3.peg.2516 or fig|388739.3.peg.1281

46. aminopeptidase, EC 3.4.13.18
   Gly-Met + H2O <=> Glycine + L-Methionine  (cytosol)
   Genes: fig|388739.3.peg.3945 or fig|388739.3.peg.613 or fig|388739.3.peg.3424 or fig|388739.3.peg.2516 or fig|388739.3.peg.1281

47. methionyl aminopeptidase
   gly-asn-L + H2O <=> Glycine + L-Asparagine  (cytosol)
   Genes: fig|388739.3.peg.3945 or fig|388739.3.peg.613 or fig|388739.3.peg.3424 or fig|388739.3.peg.2516 or fig|388739.3.peg.1281

48. L-methionine-S-oxide reductase, EC 1.8.4.5
   L-Methionine Sulfoxide + trdrd <=> H2O + L-Methionine + trdox  (cytosol)
   Genes: fig|388739.3.peg.4007

49. methionyl aminopeptidase
   met-L-ala-L + H2O + H+ <=> L-Alanine + L-Methionine  (cytosol)
   Genes: fig|388739.3.peg.3945 or fig|388739.3.peg.613 or fig|388739.3.peg.3424 or fig|388739.3.peg.2516 or fig|388739.3.peg.1281

50. methionyl aminopeptidase
   ala-L-Thr-L + H2O <=> L-Threonine + L-Alanine  (cytosol)
   Genes: fig|388739.3.peg.3945 or fig|388739.3.peg.613 or fig|388739.3.peg.3424 or fig|388739.3.peg.2516 or fig|388739.3.peg.1281

51. aminopeptidase, EC 3.4.13.18
   ala-L-asp-L + H2O <=> L-Alanine + L-Aspartate  (cytosol)
   Genes: fig|388739.3.peg.3945 or fig|388739.3.peg.613 or fig|388739.3.peg.3424 or fig|388739.3.peg.2516 or fig|388739.3.peg.1281

52. aminopeptidase, EC 3.4.13.18
   Ala-His + H2O <=> L-Alanine + L-Histidine  (cytosol)
   Genes: fig|388739.3.peg.3945 or fig|388739.3.peg.613 or fig|388739.3.peg.3424 or fig|388739.3.peg.2516 or fig|388739.3.peg.1281

53. peptide-methionine:thioredoxin-disulfide S-oxidoreductase, EC 1.8.4.12
   Peptide-L-methionine + H2O + trdox <=> Peptide-L-methionine (R)-S-oxide + trdrd  (cytosol)
   Genes: fig|388739.3.peg.1543

54. O3-acetyl-L-serine:thiosulfate 2-amino-2-carboxyethyltransferase (reducing, L-cysteine-forming), EC 2.5.1.47, 2.5.1.49
   H2S2O3 + trdrd + O-Acetyl-L-serine => Sulfite + trdox + Acetate + H+ + L-Cysteine  (cytosol)
   Genes: fig|388739.3.peg.2459

55. AMP,sulfite:thioredoxin-disulfide oxidoreductase(adenosine-5'-phosphosulfate-forming), EC 1.8.4.10
   APS + trdrd => AMP + H+ + Sulfite + trdox  (cytosol)
   Genes: fig|388739.3.peg.3555

56. hydrogen peroxide reductase (thioredoxin), EC 1.11.1.-
   H2O2 + trdrd => 2 H2O + trdox  (cytosol)
   Genes: fig|388739.3.peg.2446

57. Phosphatidylserine syntase (n-C14:0), EC 2.7.8.8
   CDP-1,2-ditetradecanoylglycerol + L-Serine => phosphatidylserine ditetradecanoyl + CMP + 2 H+  (cytosol)
   Genes: fig|388739.3.peg.1338

58. Phosphatidylserine decarboxylase (n-C14:0), EC 4.1.1.65
   2 H+ + phosphatidylserine ditetradecanoyl => phosphatidylethanolamine ditetradecanoyl + CO2  (cytosol)
   Genes: fig|388739.3.peg.821

59. Phosphatidylserine syntase (n-C16:1), EC 2.7.8.8
   CDP-1,2-dihexadec-9-enoylglycerol + L-Serine => phosphatidylserine dihexadec-9-enoyl + CMP + 2 H+  (cytosol)
   Genes: fig|388739.3.peg.1338

60. Phosphatidylserine decarboxylase (n-C16:1), EC 4.1.1.65
   2 H+ + phosphatidylserine dihexadec-9-enoyl => phosphatidylethanolamine dihexadec-9enoyl + CO2  (cytosol)
   Genes: fig|388739.3.peg.821

61. anteisopentadecanoyl-CDPdiacylglycerol-serine O-phosphatidyltransferase, EC 2.7.8.8
   CDP-1,2-dianteisopentadecanoylglycerol + L-Serine => Dianteisopentadecanoylphosphatidylserine + CMP + 2 H+  (cytosol)
   Genes: fig|388739.3.peg.1338

62. anteisopentadecanoyl-phosphatidylserine decarboxylase, EC 4.1.1.65
   2 H+ + Dianteisopentadecanoylphosphatidylserine => Dianteisopentadecanoylphosphatidylethanolamine + CO2  (cytosol)
   Genes: fig|388739.3.peg.821

63. anteisoheptadecanoyl-CDPdiacylglycerol-serine O-phosphatidyltransferase, EC 2.7.8.8
   CDP-1,2-dianteisoheptadecanoylglycerol + L-Serine => Dianteisoheptadecanoylphosphatidylserine + CMP + 2 H+  (cytosol)
   Genes: fig|388739.3.peg.1338

64. Phosphatidylserine syntase (n-C18:0), EC 2.7.8.8
   L-Serine + CDP-1,2-dioctadecanoylglycerol => CMP + 2 H+ + phosphatidylserine dioctadecanoyl  (cytosol)
   Genes: fig|388739.3.peg.1338

65. Phosphatidylserine decarboxylase (n-C18:0), EC 4.1.1.65
   phosphatidylserine dioctadecanoyl + 2 H+ => phosphatidylethanolamine dioctadecanoyl + CO2  (cytosol)
   Genes: fig|388739.3.peg.821

66. isopentadecanoyl-CDPdiacylglycerol-serine O-phosphatidyltransferase, EC 2.7.8.8
   L-Serine + CDP-1,2-diisopentadecanoylglycerol => CMP + 2 H+ + Diisopentadecanoylphosphatidylserine  (cytosol)
   Genes: fig|388739.3.peg.1338

67. isopentadecanoyl-phosphatidylserine decarboxylase, EC 4.1.1.65
   Diisopentadecanoylphosphatidylserine + 2 H+ => Diisopentadecanoylphosphatidylethanolamine + CO2  (cytosol)
   Genes: fig|388739.3.peg.821

68. Phosphatidylserine syntase (n-C14:1), EC 2.7.8.8
   L-Serine + CDP-1,2-ditetradec-7-enoylglycerol => CMP + 2 H+ + phosphatidylserine ditetradec-7-enoyl  (cytosol)
   Genes: fig|388739.3.peg.1338

69. Phosphatidylserine decarboxylase (n-C14:1), EC 4.1.1.65
   phosphatidylserine ditetradec-7-enoyl + 2 H+ => phosphatidylethanolamine ditetradec-7-enoyl + CO2  (cytosol)
   Genes: fig|388739.3.peg.821

70. Phosphatidylserine syntase (n-C16:0), EC 2.7.8.8
   L-Serine + CDP-1,2-dihexadecanoylglycerol => CMP + 2 H+ + phosphatidylserine dihexadecanoyl  (cytosol)
   Genes: fig|388739.3.peg.1338

71. Phosphatidylserine decarboxylase (n-C16:0), EC 4.1.1.65
   phosphatidylserine dihexadecanoyl + 2 H+ => CO2 + phosphatidylethanolamine dihexadecanoyl  (cytosol)
   Genes: fig|388739.3.peg.821

72. apolipoprotein N-acyltransferase (phosphatidylethanolamine, periplasm)
   applipoprotein + phosphatidylethanolamine dihexadecanoyl <=> Lipoprotein + H+ + 2-Acyl-sn-glycero-3-phosphoethanolamine (n-C16:0)  (cytosol)
   Genes: fig|388739.3.peg.141

73. isoheptadecanoyl-CDPdiacylglycerol:sn-glycerol-3-phosphate 3-phosphatidyltransferase, EC 2.7.8.5
   Glycerol-3-phosphate + CDP-1,2-diisoheptadecanoylglycerol <=> CMP + Diisoheptadecanoylphosphatidylglycerophosphate  (cytosol)
   Genes: fig|388739.3.peg.3698

74. Lysophospholipase L1 (2-acylglycerophosphotidate, n-C16:1) (periplasm), EC 3.1.1.5
   1-hexadec-9-enoyl-sn-glycerol 3-phosphate + H2O <=> 2 H+ + Glycerol-3-phosphate + hexadecenoate  (cytosol)
   Genes: fig|388739.3.peg.1851

75. Lysophospholipase L1 (2-acylglycerophosphotidate, n-C14:0) (periplasm), EC 3.1.1.5
   H2O + 1-tetradecanoyl-sn-glycerol 3-phosphate <=> H+ + Glycerol-3-phosphate + Myristic acid  (cytosol)
   Genes: fig|388739.3.peg.1851

76. Phosphatidylglycerol synthase (n-C12:0), EC 2.7.8.5
   Glycerol-3-phosphate + CDP-1,2-didodecanoylglycerol <=> CMP + Phosphatidylglycerophosphate didodecanoyl  (cytosol)
   Genes: fig|388739.3.peg.3698

77. phosphatidylglycerol phosphate phosphatase (n-C14:0), EC 3.1.3.27
   Phosphatidylglycerophosphate didodecanoyl + H2O => Phosphatidylglycerol didodecanoyl + Phosphate + H+  (cytosol)
   Genes: fig|388739.3.peg.851

78. Phosphatidylglycerol synthase (n-C16:1), EC 2.7.8.5
   Glycerol-3-phosphate + CDP-1,2-dihexadec-9-enoylglycerol <=> CMP + Phosphatidylglycerophosphate dihexadec-9-enoyl  (cytosol)
   Genes: fig|388739.3.peg.3698

79. phosphatidylglycerol phosphate phosphatase (n-C16:1), EC 3.1.3.27
   Phosphatidylglycerophosphate dihexadec-9-enoyl + H2O => Phosphatidylglycerol dihexadec-9-enoyl + Phosphate + H+  (cytosol)
   Genes: fig|388739.3.peg.851

80. Lysophospholipase L1 (2-acylglycerophosphoethanolamine, n-C14:0) (periplasm), EC 3.1.1.5
   1-Acyl-sn-glycero-3-phosphoethanolamine tetradecanoyl + H2O <=> H+ + Glycerophosphoethanolamine + Myristic acid  (cytosol)
   Genes: fig|388739.3.peg.1851

81. Lysophospholipase L2 (2-acylglycerophosphoethanolamine, n-C18:0), EC 3.1.1.5
   2-Acyl-sn-glycero-3-phosphoethanolamine (n-C18:0) + H2O <=> H+ + Glycerophosphoethanolamine + ocdca  (cytosol)
   Genes: fig|388739.3.peg.1851

82. Lysophospholipase L1 (2-acylglycerophosphoethanolamine, n-C12:0) (periplasm), EC 3.1.1.5
   1-Acyl-sn-glycero-3-phosphoethanolamine dodecanoyl + H2O <=> H+ + Glycerophosphoethanolamine + ddca  (cytosol)
   Genes: fig|388739.3.peg.1851

83. Lysophospholipase L1 (2-acylglycerophosphoethanolamine, n-C14:1) (periplasm), EC 3.1.1.5
   1-Acyl-sn-glycero-3-phosphoethanolamine tetradec-7-enoyl + H2O <=> H+ + Glycerophosphoethanolamine + tetradecenoate  (cytosol)
   Genes: fig|388739.3.peg.1851

84. Lysophospholipase L2 (2-acylglycerophosphoethanolamine, n-C16:1), EC 3.1.1.5
   2-Acyl-sn-glycero-3-phosphoethanolamine hexadec-9-enoyl + H2O <=> H+ + Glycerophosphoethanolamine + hexadecenoate  (cytosol)
   Genes: fig|388739.3.peg.1851

85. acyl-[acyl-carrier-protein] synthetase  (n-C16:1), EC 6.2.1.20
   ATP + ACP + hexadecenoate => Hexadecenoyl-ACP + PPi + AMP + 2 H+  (cytosol)
   Genes: fig|388739.3.peg.992 or fig|388739.3.peg.2484

86. fatty-acid--CoA ligase (hexadecenoate), peroxisomal
   ATP + CoA + hexadecenoate => Hexadecenoyl-CoA + PPi + AMP  (cytosol)
   Genes: fig|388739.3.peg.629 or fig|388739.3.peg.1409 or fig|388739.3.peg.4107 or fig|388739.3.peg.2118 or fig|388739.3.peg.4330 or fig|388739.3.peg.2396 or fig|388739.3.peg.3361

87. Lysophospholipase L1 (2-acylglycerophosphoglycerol, n-C14:1) (periplasm), EC 3.1.1.5
   1-Acyl-sn-glycero-3-phosphoglycerol tetradec-7-enoyl + H2O <=> H+ + Glycerophosphoglycerol + tetradecenoate  (cytosol)
   Genes: fig|388739.3.peg.1851

88. Lysophospholipase L2 (2-acylglycerophosphoglycerol, n-C12:0), EC 3.1.1.5
   2-Acyl-sn-glycero-3-phosphoglycerol dodecanoyl + H2O <=> H+ + ddca + Glycerophosphoglycerol  (cytosol)
   Genes: fig|388739.3.peg.1851

89. Lysophospholipase L1 (2-acylglycerophosphoglycerol, n-C12:0) (periplasm), EC 3.1.1.5
   1-Acyl-sn-glycero-3-phosphoglycerol dodecanoyl + H2O <=> H+ + ddca + Glycerophosphoglycerol  (cytosol)
   Genes: fig|388739.3.peg.1851

90. Lysophospholipase L1 (2-acylglycerophosphoglycerol, n-C18:0) (periplasm), EC 3.1.1.5
   1-Acyl-sn-glycero-3-phosphoglycerol octadecanoyl + H2O <=> H+ + ocdca + Glycerophosphoglycerol  (cytosol)
   Genes: fig|388739.3.peg.1851

91. Lysophospholipase L2 (2-acylglycerophosphoglycerol, n-C18:0), EC 3.1.1.5
   2-Acyl-sn-glycero-3-phosphoglycerol octadecanoyl + H2O <=> H+ + ocdca + Glycerophosphoglycerol  (cytosol)
   Genes: fig|388739.3.peg.1851

92. Lysophospholipase L2 (2-acylglycerophosphoglycerol, n-C14:0), EC 3.1.1.5
   2-Acyl-sn-glycero-3-phosphoglycerol tetradecanoyl + H2O <=> H+ + Glycerophosphoglycerol + Myristic acid  (cytosol)
   Genes: fig|388739.3.peg.1851

93. Lysophospholipase L2 (2-acylglycerophosphoglycerol, n-C18:1), EC 3.1.1.5
   2-Acyl-sn-glycero-3-phosphoglycerol octadec-11-enoyl + H2O <=> H+ + Glycerophosphoglycerol + octadecenoate  (cytosol)
   Genes: fig|388739.3.peg.1851

94. Lysophospholipase L1 (2-acylglycerophosphoglycerol, n-C16:0) (periplasm), EC 3.1.1.5
   1-Acyl-sn-glycero-3-phosphoglycerol hexadecanoyl + H2O <=> H+ + Palmitate + Glycerophosphoglycerol  (cytosol)
   Genes: fig|388739.3.peg.1851

95. Lysophospholipase L2 (2-acylglycerophosphoglycerol, n-C16:0), EC 3.1.1.5
   H2O + 2-Acyl-sn-glycero-3-phosphoglycerol hexadecanoyl <=> H+ + Palmitate + Glycerophosphoglycerol  (cytosol)
   Genes: fig|388739.3.peg.1851

96. Lysophospholipase L1 (2-acylglycerophosphoglycerol, n-C14:0) (periplasm), EC 3.1.1.5
   1-Acyl-sn-glycero-3-phosphoglycerol tetradecanoyl + H2O <=> H+ + Glycerophosphoglycerol + Myristic acid  (cytosol)
   Genes: fig|388739.3.peg.1851

97. fatty-acid--CoA ligase (octadecenoate)
   ATP + CoA + octadecenoate => Octadecenoyl-CoA + PPi + AMP  (cytosol)
   Genes: fig|388739.3.peg.629 or fig|388739.3.peg.1409 or fig|388739.3.peg.4107 or fig|388739.3.peg.2118 or fig|388739.3.peg.4330 or fig|388739.3.peg.2396 or fig|388739.3.peg.3361

98. acyl-[acyl-carrier-protein] synthetase  (n-C14:1), EC 6.2.1.20
   ATP + ACP + tetradecenoate => PPi + AMP + 2 H+ + Tetradecenoyl-ACP  (cytosol)
   Genes: fig|388739.3.peg.992 or fig|388739.3.peg.2484

99. stearyl-ACP:[acyl-carrier-protein] transferase, EC 2.3.1.3
   Octodecanoyl-ACP + CoA + H+ <=> strcoa + ACP  (cytosol)
   Genes: fig|388739.3.peg.2486 or fig|388739.3.peg.1794

100. DNA replication
   => DNA replication  (cytosol)
   Genes: fig|388739.3.peg.1645 or ((fig|388739.3.peg.1762) and (fig|388739.3.peg.438) and (fig|388739.3.peg.382) and (fig|388739.3.peg.1191) and (fig|388739.3.peg.561) and (fig|388739.3.peg.1763) and (fig|388739.3.peg.893) and (fig|388739.3.peg.2567) and (fig|388739.3.peg.2877) and (fig|388739.3.peg.2671) and (fig|388739.3.peg.2568) and (fig|388739.3.peg.1758) and (fig|388739.3.peg.778)) or fig|388739.3.peg.2515 or fig|388739.3.peg.1819 or fig|388739.3.peg.1889

101. succinate dehyrdogenase
   FADH2 + Ubiquinone-8 => FAD + Ubiquinol-8 + H+  (cytosol)
   Genes: fig|388739.3.peg.3600 or fig|388739.3.peg.3601

102. 1-tetradecanoyl-sn-glycerol 3-phosphate O-acyltransferase (n-C14:0), EC 2.3.1.51
   1-tetradecanoyl-sn-glycerol 3-phosphate + H+ + Myristoyl-ACP => 1,2-ditetradecanoyl-sn-glycerol 3-phosphate + ACP  (cytosol)
   Genes: fig|388739.3.peg.914

103. CDP-diacylglycerol synthetase (n-C14:0), EC 2.7.7.41
   CTP + 1,2-ditetradecanoyl-sn-glycerol 3-phosphate => PPi + H+ + CDP-1,2-ditetradecanoylglycerol  (cytosol)
   Genes: fig|388739.3.peg.798

104. 15-methyl-trans-hexa-dec-2-enoyl-ACP:NAD+ oxidoreductase (A-specific), EC 1.3.1.0
   15-methyl-trans-hexa-dec-2-enoyl-ACP + NADH + H+ => 15-methyl-hexa-decanoyl-ACP + NAD  (cytosol)
   Genes: fig|388739.3.peg.122 or fig|388739.3.peg.1049

105. CDP-diacylglycerol synthetase (n-C14:1), EC 2.7.7.41
   1,2-ditetradec-7-enoyl-sn-glycerol 3-phosphate + CTP => CDP-1,2-ditetradec-7-enoylglycerol + PPi + H+  (cytosol)
   Genes: fig|388739.3.peg.798

106. Branched-chain acyl-CoA dehydrogenase, EC 1.3.99.12
   Tiglyl-CoA + FADH2 => 2-Methylbutyryl-CoA + FAD + H+  (cytosol)
   Genes: fig|388739.3.peg.2432

107. 13-methyl-3-oxo-tetra-decanoyl-ACP:NADP+ oxidoreductase, EC 1.1.1.0
   13-methyl-3-oxo-tetra-decanoyl-ACP + NADPH + H+ <=> 13-methyl-3-hydroxy-tetra-decanoyl-ACP + NADP  (cytosol)
   Genes: fig|388739.3.peg.2033

108. 13-methyl-3-hydroxy-tetra-decanoyl-ACP hydro-lyase, EC 4.2.1.0
   13-methyl-3-hydroxy-tetra-decanoyl-ACP <=> H2O + 13-methyl-trans-tetra-dec-2-enoyl-ACP  (cytosol)
   Genes: fig|388739.3.peg.129

109. ATP:L-selenomethione S-adenosyltransferase, EC 2.5.1.6
   Selenomethionine + H2O + ATP => Se-Adenosylselenomethionine + Phosphate + PPi + H+  (cytosol)
   Genes: fig|388739.3.peg.142

110. 8-methyl-3-oxo-nonanoyl-ACP:NADP+ oxidoreductase, EC 1.1.1.0
   8-methyl-3-oxo-nonanoyl-ACP + NADPH + H+ <=> 8-methyl-3-hydroxy-nonanoyl-ACP + NADP  (cytosol)
   Genes: fig|388739.3.peg.2033

111. NAD kinase (dTTP), EC 2.7.1.23
   TTP + NAD => dTDP + NADP + H+  (cytosol)
   Genes: fig|388739.3.peg.1132

112. methionyl aminopeptidase
   gly-pro-L + H2O => L-Proline + Glycine  (cytosol)
   Genes: fig|388739.3.peg.3945 or fig|388739.3.peg.613 or fig|388739.3.peg.3424 or fig|388739.3.peg.2516 or fig|388739.3.peg.1281

113. isotetradecanoyl-phosphatidate cytidylyltransferase, EC 2.7.7.41
   1,2-diisotetradecanoyl-sn-glycerol 3-phosphate + CTP => PPi + H+ + CDP-1,2-diisotetradecanoylglycerol  (cytosol)
   Genes: fig|388739.3.peg.798

114. N-Acetyl-D-glucosamine(anhydrous)N-Acetylmuramyl-tetrapeptide beta -1,4-N-acetylglucosaminidase
   N-Acetyl-D-glucosamine(anhydrous)N-Acetylmuramyl-tetrapeptide + H2O <=> N-Acetyl-D-glucosamine + 1,6-anhydrous-N-Acetylmuramyl-tetrapeptide  (cytosol)
   Genes: fig|388739.3.peg.2569

115. anhydrous-N-Acetylmuramyl-tetrapeptide amidase
   H2O + 1,6-anhydrous-N-Acetylmuramyl-tetrapeptide <=> L-alanine-D-glutamate-meso-2,6-diaminoheptanedioate-D-alanine + 1,6-anhydrous-N-Acetylmuramate  (cytosol)
   Genes: fig|388739.3.peg.2244 or fig|388739.3.peg.2367

116. N-Acetyl-D-glucosamine(anhydrous)N-Acetylmuramyl-tetrapeptide amidase
   H2O + N-Acetyl-D-glucosamine(anhydrous)N-Acetylmuramyl-tetrapeptide <=> L-alanine-D-glutamate-meso-2,6-diaminoheptanedioate-D-alanine + N-Acetyl-D-glucosamine(anhydrous)N-Acetylmuramic acid  (cytosol)
   Genes: fig|388739.3.peg.2244 or fig|388739.3.peg.2367

117. N-Acetyl-D-glucosamine(anhydrous)N-Acetylmuramyl-tripeptide amidase
   N-Acetyl-D-glucosamine(anhydrous)N-Acetylmuramyl-tripeptide + H2O <=> L-alanine-D-glutamate-meso-2,6-diaminoheptanedioate + N-Acetyl-D-glucosamine(anhydrous)N-Acetylmuramic acid  (cytosol)
   Genes: fig|388739.3.peg.2244 or fig|388739.3.peg.2367

118. anhydrous-N-Acetylmuramyl-tripeptide amidase
   1,6-anhydrous-N-Acetylmuramyl-tripeptide + H2O <=> L-alanine-D-glutamate-meso-2,6-diaminoheptanedioate + 1,6-anhydrous-N-Acetylmuramate  (cytosol)
   Genes: fig|388739.3.peg.2244 or fig|388739.3.peg.2367

119. 1,6-anhydrous-N-Acetylmuramate kinase
   1,6-anhydrous-N-Acetylmuramate + H2O + ATP => MurNAc 6-phosphate + ADP  (cytosol)
   Genes: fig|388739.3.peg.2547

120. 3-hydroxyacyl-[acyl-carrier-protein] dehydratase (n-C4:0), EC 4.2.1.58
   (R)-3-Hydroxyacyl-[acyl-carrier protein] <=> H2O + But-2-enoyl-[acyl-carrier protein]  (cytosol)
   Genes: fig|388739.3.peg.129

121. lactate oxidation, EC 1.1.2.3
   L-Lactate + Ubiquinone-8 => Pyruvate + Ubiquinol-8  (cytosol)
   Genes: fig|388739.3.peg.1438 or fig|388739.3.peg.3235 or fig|388739.3.peg.2765 or fig|388739.3.peg.501

122. UTP:pyruvate 2-O-phosphotransferase, EC 2.7.1.40
   UTP + Pyruvate => UDP + Phosphoenolpyruvate + H+  (cytosol)
   Genes: fig|388739.3.peg.2003

123. 14-methyl-trans-pentadec-2-enoyl-ACP:NAD+ oxidoreductase (A-specific), EC 1.3.1.0
   14-methyl-trans-pentadec-2-enoyl-ACP + NADH + H+ => 14-methyl-pentadecanoyl-ACP + NAD  (cytosol)
   Genes: fig|388739.3.peg.122 or fig|388739.3.peg.1049

124. 4-methyl-3-oxo-pentanoyl-ACP:NADP+ oxidoreductase, EC 1.1.1.0
   4-methyl-3-oxo-pentanoyl-ACP + NADPH + H+ <=> 4-methyl-3-hydroxy-pentanoyl-ACP + NADP  (cytosol)
   Genes: fig|388739.3.peg.2033

125. 5-methyl-3-oxo-hexanoyl-ACP:NADP+ oxidoreductase, EC 1.1.1.0
   5-methyl-3-oxo-hexanoyl-ACP + NADPH + H+ <=> NADP + 5-methyl-3-hydroxy-hexanoyl-ACP  (cytosol)
   Genes: fig|388739.3.peg.2033

126. Undecaprenyl-diphospho-N-acetylmuramoyl-(N-acetylglucosamine)-, EC 6.3.1.2
   Undecaprenyl-diphospho-N-acetylmuramoyl-(N-acetylglucosamine)-L-alanyl-D-glutamyl-L-lysyl-D-alanyl-D-alanine + ATP + NH3 => Undecaprenyl-diphospho-N-acetylmuramoyl-(N-acetylglucosamine)-L-alanyl-D-glutaminyl-L-lysyl-D-alanyl-D-alanine + ADP + Phosphate + H+  (cytosol)
   Genes: fig|388739.3.peg.2615